A KEGG organism pathway
Organism: Sphingomonas daechungensis (Prokaryotes > Bacteria > Alphaproteobacteria > Sphingomonas)
Genes are placed on KEGG's reference pathway by orthology. The organism may not use every step.
Only part of this genome's gene assignments is listed here.

[Reactions]
* Limonene-1,2-epoxide => Limonene-1,2-diol. Limonene-1,2-epoxide + H2O <=> Limonene-1,2-diol (R05784, EC 3.3.2.8). Catalysed by limonene-1,2-epoxide hydrolase: H9L15_12485.
* (4S)-Limonene-1,2-epoxide => (1R,2R,4S)-Limonene-1,2-diol. (4S)-Limonene-1,2-epoxide + H2O <=> (1R,2R,4S)-Limonene-1,2-diol (R09387, EC 3.3.2.8). Catalysed by limonene-1,2-epoxide hydrolase: H9L15_12485.

The pathway described above: Limonene and pinene degradation - Sphingomonas daechungensis
KEGG pathway sdh00903
Class: Metabolism > Metabolism of terpenoids and polyketides
